# Tnfaip6
Organism: Rattus norvegicus

Receptors in cell-cell communication lists:
1. Lrp1 (Prolow-density lipoprotein receptor-related protein 1): listed by ConnectomeDB2025; inferred from the human pair; PMID 36028175